Amino acid catabolism

Organism: Citrus clementina
Source: Plant Reactome R-CCL-5655124; GO: amino acid catabolic process (GO:0009063)

Inferred computationally, by protein orthology, from the curated rice pathway; names of forms and residue numbers follow that pathway's proteins.

Part of: Amino acid metabolism
Contains the pathways:
- Asparagine degradation I
- Glutamate degradation
- Lysine degradation I
- Lysine degradation II
- Phenylalanine degradation III
- Threonine degradation
- tyrosine degradation I
- Proline degradation
- Valine degradation
- Cysteine degradation

Members (sub-pathways included) (69): CICLE_v10003332mg, CICLE_v10004052mg, CICLE_v10006614mg, CICLE_v10006783mg, CICLE_v10013565mg, CICLE_v10017643mg, CICLE_v10023475mg, LOC18031198, LOC18031211, LOC18031365, LOC18031880, LOC18031917, LOC18031931, LOC18032906, LOC18032934, LOC18034050, LOC18034172, LOC18034431, LOC18034587, LOC18035105, LOC18035254, LOC18035305, LOC18036330, LOC18036436, LOC18036581, LOC18037030, LOC18038162, LOC18039191, LOC18039428, LOC18039477, LOC18039795, LOC18040648, LOC18040949, LOC18041156, LOC18041601, LOC18041621, LOC18041775, LOC18042245, LOC18042246, LOC18044474, LOC18044823, LOC18046053, LOC18046088, LOC18047032, LOC18047104, LOC18048369, LOC18048424, LOC18048455, LOC18048547, LOC18048595, LOC18049808, LOC18050389, LOC18050489, LOC18050505, LOC18051046, LOC18051766, LOC18052541, LOC18052608, LOC18052825, LOC18052826, LOC18053426, LOC18053427, LOC18053428, LOC18053721, LOC18054004, LOC18054023, LOC18054282, LOC18054604, LOC18055591